MapMan bin: Clade-specific metabolism
Species: Avicennia marina
Database: MapMan bin assignment (PLAZA 5.0)
Identifier: 30
Child terms with annotated genes: Clade-specific metabolism > Brassicaceae (9)

Clade-specific metabolism > Brassicaceae (9):
- MSTRG.4178
- MSTRG.6168
- MSTRG.24656
- MSTRG.3668
- MSTRG.21025
- MSTRG.15630
- MSTRG.22778
- MSTRG.20274
- MSTRG.12117
